FAD biosynthesis in Candidatus Avelusimicrobium gallicola

Class: Cofactor biosynthesis. Proteins placed by automatic annotation (unreviewed entries).

Sub-pathway: FAD from FMN
Step 1 of 1: FAD synthase (EC 2.7.7.2); riboflavin kinase (EC 2.7.1.26). Genes: B5F75_03465 (A0A1Y4DDH2)
  FMN + ATP + H(+) = FAD + diphosphate [RHEA:17237]
  riboflavin + ATP = FMN + ADP + H(+) [RHEA:14357]
